UDP-alpha-D-xylose biosynthesis in Aedes aegypti

Class: Nucleotide-sugar biosynthesis. Proteins placed by automatic annotation (unreviewed entries).

Sub-pathway: UDP-alpha-D-xylose from UDP-alpha-D-glucuronate
Step 1 of 1: UDP-glucuronate decarboxylase (EC 4.1.1.35). Genes: 5567644 (Q176W9)
  UDP-alpha-D-glucuronate + H(+) = UDP-alpha-D-xylose + CO2 [RHEA:23916]
